Organism: Yoonia tamlensis. Proteins placed by automatic annotation (unreviewed entries).

Member: thymidylate synthase (FAD) (EC 2.1.1.148). Genes: thyX (SAMN04488005_0784, A0A1I6FZB9)
  dUMP + (6R)-5,10-methylene-5,6,7,8-tetrahydrofolate + NADPH + H(+) = dTMP + (6S)-5,6,7,8-tetrahydrofolate + NADP(+) [RHEA:29043]

Pathway: dTTP biosynthesis (pyrimidine metabolism) in Yoonia tamlensis.
